TNRC6C
Organism: Homo sapiens

Predicted complexes listed under this subunit:
1. TNRC6C, NR2E1 [hu.MAP3]
2. TMSB10, TNRC6C, NR2E1 [hu.MAP3]
3. TMSB10, MECR, TNRC6C, NR2E1 [hu.MAP3]
4. PRKCQ, TNS3, CECR2, DEF6, TNRC6C [hu.MAP3]
5. TNS3, DCXR, CECR2, DEF6, TNRC6C, GRID1 [hu.MAP3]
6. TNS3, DCXR, HOMEZ, CECR2, DEF6, TNRC6C, GRID1 [hu.MAP3]